# Vitamin B6 metabolism - Brassica oleracea (wild cabbage)
KEGG pathway boe00750
Organism: Brassica oleracea (wild cabbage) (Eukaryotes > Plants > Eudicots > Mustard family)
Genes are placed on KEGG's reference pathway by orthology. The organism may not use every step.
Class: Metabolism > Metabolism of cofactors and vitamins

Reactions
2-Oxo-3-hydroxy-4-phosphobutanoate <=> O-Phospho-4-hydroxy-L-threonine. O-Phospho-4-hydroxy-L-threonine + 2-Oxoglutarate <=> 2-Oxo-3-hydroxy-4-phosphobutanoate + L-Glutamate (R05085, EC 2.6.1.52). Catalysed by phosphoserine aminotransferase: 106313270, 106336092.
Pyridoxine phosphate => Pyridoxal phosphate. Pyridoxine phosphate + Oxygen <=> Hydrogen peroxide + Pyridoxal phosphate (R00278, EC 1.4.3.5). Catalysed by pyridoxamine 5'-phosphate oxidase: 106321507, 106322533, 106337335; pyridoxal 5'-phosphate synthase / NAD(P)H-hydrate epimerase: 106320480.
D-Ribose 5-phosphate + D-Glyceraldehyde 3-phosphate + L-Glutamine => Pyridoxal phosphate. D-Ribose 5-phosphate + D-Glyceraldehyde 3-phosphate + L-Glutamine <=> Pyridoxal phosphate + L-Glutamate + 3 H2O + Orthophosphate (R10089, EC 4.3.3.6). Catalysed by pyridoxal 5'-phosphate synthase pdxS subunit: 106327790, 106342912; pyridoxal 5'-phosphate synthase pdxT subunit: 106313498.
O-Phospho-4-hydroxy-L-threonine => 4-Hydroxy-L-threonine. O-Phospho-4-hydroxy-L-threonine + H2O <=> 4-Hydroxy-L-threonine + Orthophosphate (R05086, EC 4.2.3.1). Catalysed by threonine synthase: 106304601, 106313219, 106322929, 106335236.
Pyridoxine <=> Pyridoxal. Pyridoxine + NADP+ <=> Pyridoxal + NADPH + H+ (R01708, EC 1.1.1.65). Catalysed by pyridoxine 4-dehydrogenase: 106313400.
Pyridoxal => Pyridoxal phosphate. ATP + Pyridoxal <=> ADP + Pyridoxal phosphate (R00174, EC 2.7.1.35). Catalysed by pyridoxine kinase: 106337418.
Pyridoxal phosphate => Pyridoxal. Pyridoxal phosphate + H2O <=> Pyridoxal + Orthophosphate (R00173, EC 3.1.3.74). Catalysed by pyridoxal phosphate phosphatase PHOSPHO2: 106298699, 106310167, 106310508, 106325168, 106343691, 106344122.
Pyridoxine <=> Pyridoxal. Pyridoxine + Oxygen <=> Pyridoxal + Hydrogen peroxide (R01711, EC 1.4.3.5). Catalysed by pyridoxamine 5'-phosphate oxidase: 106321507, 106322533, 106337335; pyridoxal 5'-phosphate synthase / NAD(P)H-hydrate epimerase: 106320480.
Pyridoxine => Pyridoxine phosphate. ATP + Pyridoxine <=> ADP + Pyridoxine phosphate (R01909, EC 2.7.1.35). Catalysed by pyridoxine kinase: 106337418.
Pyridoxine phosphate => Pyridoxine. Pyridoxine + Orthophosphate <=> Pyridoxine phosphate + H2O (R01911, EC 3.1.3.74). Catalysed by pyridoxal phosphate phosphatase PHOSPHO2: 106298699, 106310167, 106310508, 106325168, 106343691, 106344122.
Pyridoxamine phosphate => Pyridoxal phosphate. Pyridoxamine phosphate + H2O + Oxygen <=> Pyridoxal phosphate + Ammonia + Hydrogen peroxide (R00277, EC 1.4.3.5). Catalysed by pyridoxamine 5'-phosphate oxidase: 106321507, 106322533, 106337335; pyridoxal 5'-phosphate synthase / NAD(P)H-hydrate epimerase: 106320480.
Pyridoxamine <=> Pyridoxal. Pyridoxamine + H2O + Oxygen <=> Pyridoxal + Ammonia + Hydrogen peroxide (R01710, EC 1.4.3.5). Catalysed by pyridoxamine 5'-phosphate oxidase: 106321507, 106322533, 106337335; pyridoxal 5'-phosphate synthase / NAD(P)H-hydrate epimerase: 106320480.
Pyridoxamine => Pyridoxamine phosphate. ATP + Pyridoxamine <=> ADP + Pyridoxamine phosphate (R02493, EC 2.7.1.35). Catalysed by pyridoxine kinase: 106337418.
Pyridoxamine phosphate => Pyridoxamine. Pyridoxamine + Orthophosphate <=> Pyridoxamine phosphate + H2O (R02494, EC 3.1.3.74). Catalysed by pyridoxal phosphate phosphatase PHOSPHO2: 106298699, 106310167, 106310508, 106325168, 106343691, 106344122.

Modules complete in this genome
Pyridoxal phosphate biosynthesis, R5P + glyceraldehyde-3P + glutamine => pyridoxal-P (M00916)
